Protein neddylation in Onychorhynchus coronatus

Class: Protein modification. Proteins placed by automatic annotation (unreviewed entries).

Other members. Genes: Uba3 (ONYCOR_R02144, A0A7K5ZNC0), Nae1 (ONYCOR_R13255, A0A7K6A6U0)
